One subsystem of AGORA2 Holdemania massiliensis AP2, a genome-scale metabolic model of Holdemania massiliensis AP2, version 2.01: 4 reactions and 3 genes.
Reactions are grouped by the subsystem they have in other AGORA2 strains.

- Dimethylallyl diphosphate + Isopentenyl diphosphate -> Geranyl diphosphate + Diphosphate in the cytoplasm. Dimethylallyltranstransferase (EC 2.5.1.1), encoded by BN162_RS02740 and unknown genes.
- Geranyl diphosphate + Isopentenyl diphosphate -> Farnesyl diphosphate + Diphosphate in the cytoplasm. Geranyltranstransferase (EC 2.5.1.10), encoded by unknown genes and BN162_RS02740 and unknown gene.
- Farnesyl diphosphate + Isopentenyl diphosphate -> 2-trans,6-trans,10-trans-geranylgeranyl diphosphate(3-) + Diphosphate in the cytoplasm. Farnesyltranstransferase (EC 2.5.1.29), encoded by BN162_RS04945.
- Farnesyl diphosphate + Isopentenyl diphosphate -> Diphosphate + trans,trans,cis-Geranylgeranyl diphosphate in the cytoplasm. Farnesyltranstransferase (Trans, Trans, Cis-Geranylgeranyl Diphosphate-Generating) (EC 2.5.1.-), encoded by BN162_RS00690.

Genes: BN162_RS02740, BN162_RS04945, BN162_RS00690

Subsystem: Cholesterol metabolism